MapMan bin: RNA biosynthesis > transcriptional regulation > AHL transcription factor superfamily
Species: Solanum lycopersicum
Database: MapMan bin assignment (MapMan store resource 539)
Identifier: 15.5.8
Parent bin: RNA biosynthesis > transcriptional regulation
Child terms with annotated genes: RNA biosynthesis > transcriptional regulation > AHL transcription factor superfamily > clade-A transcription factor (AHL) (13); RNA biosynthesis > transcriptional regulation > AHL transcription factor superfamily > clade-B transcription factor (AHL) (16)

RNA biosynthesis > transcriptional regulation > AHL transcription factor superfamily > clade-A transcription factor (AHL) (13):
Solyc01g080960, LOC101258976, LOC101244283, LOC101248856, LOC101268318, LOC101255535, LOC101248406, Solyc11g006090, LOC101257183, LOC101252483, Solyc08g077010, LOC101258395, LOC101248201

RNA biosynthesis > transcriptional regulation > AHL transcription factor superfamily > clade-B transcription factor (AHL) (16):
- LOC101245788 (AT-hook motif nuclear-localized protein 7)
- LOC101246253 (AT-hook motif nuclear-localized protein 3-like)
- LOC101247708 (AT-hook motif nuclear-localized protein 10)
- LOC101247787 (AT-hook motif nuclear-localized protein 1)
- LOC101252942 (AT-hook motif nuclear-localized protein 14)
- LOC101253210 (AT-hook motif nuclear-localized protein 5-like)
- LOC101253722 (AT-hook motif nuclear-localized protein 1)
- LOC101253830 (AT-hook motif nuclear-localized protein 9)
- LOC101254508 (AT-hook motif nuclear-localized protein 10-like)
- LOC101260750 (AT-hook motif nuclear-localized protein 1)
- LOC101265877 (AT-hook motif nuclear-localized protein 10)
- LOC101267017 (AT-hook motif nuclear-localized protein 10-like)
- Solyc00g500247
- Solyc08g007530
- Solyc08g077030
- Solyc08g080960
